Pentose phosphate pathway in Ktedonobacter racemifer DSM 44963

Class: Carbohydrate degradation. Proteins placed by automatic annotation (unreviewed entries).

Sub-pathway: D-ribose 5-phosphate from D-ribulose 5-phosphate (non-oxidative stage)
Step 1 of 1: ribose-5-phosphate isomerase (EC 5.3.1.6). Genes: rpiA (Krac_11219, D6TJP7)
  aldehydo-D-ribose 5-phosphate = D-ribulose 5-phosphate [RHEA:14657]

Sub-pathway: D-glyceraldehyde 3-phosphate and beta-D-fructose 6-phosphate from D-ribose 5-phosphate and D-xylulose 5-phosphate (non-oxidative stage)
Step 2 of 3: transaldolase (EC 2.2.1.2). Genes: tal (Krac_11261, D6TJT9), tal (Krac_1599, D6U2J2), tal (Krac_0299, D6U7D0)
  D-sedoheptulose 7-phosphate + D-glyceraldehyde 3-phosphate = D-erythrose 4-phosphate + beta-D-fructose 6-phosphate [RHEA:17053]

Sub-pathway: D-ribulose 5-phosphate from D-glucose 6-phosphate (oxidative stage)
Step 1 of 3: glucose-6-phosphate dehydrogenase (NADP(+)) (EC 1.1.1.49); glucose-6-phosphate dehydrogenase [NAD(P)(+)] (EC 1.1.1.363). Genes: zwf (Krac_10603, D6TI19), zwf (Krac_11262, D6TJU0)
  D-glucose 6-phosphate + NADP(+) = 6-phospho-D-glucono-1,5-lactone + NADPH + H(+) [RHEA:15841]
Step 2 of 3: 6-phosphogluconolactonase (EC 3.1.1.31). Genes: pgl (Krac_11264, D6TJU2)
  6-phospho-D-glucono-1,5-lactone + H2O = 6-phospho-D-gluconate + H(+) [RHEA:12556]
